Organism: Raoultella ornithinolytica B6, genome GCF_000367425.1 (Gammaproteobacteria); 12 of 15 orthologous groups of one pathway present.

- NuoD, NADH:ubiquinone oxidoreductase 49 kD subunit (chain D) (COG0649; EC 7.1.1.2): RORB6_RS01155 (WP_015583793.1, 602 aa)
  a ubiquinone + NADH + 5 H(+)(in) = a ubiquinol + NAD(+) + 4 H(+)(out)
- NuoA, NADH:ubiquinone oxidoreductase subunit 3 (chain A) (COG0838; EC 7.1.1.2): RORB6_RS01145 (WP_004865103.1, 148 aa)
  a ubiquinone + NADH + 5 H(+)(in) = a ubiquinol + NAD(+) + 4 H(+)(out)
- NuoJ, NADH:ubiquinone oxidoreductase subunit 6 (chain J) (COG0839; EC 7.1.1.2): RORB6_RS01185 (WP_015583796.1, 184 aa)
  a ubiquinone + NADH + 5 H(+)(in) = a ubiquinol + NAD(+) + 4 H(+)(out)
- NuoC, NADH:ubiquinone oxidoreductase 27 kD subunit (chain C) (COG0852; EC 7.1.1.2): RORB6_RS01155 (WP_015583793.1, 602 aa)
  a ubiquinone + NADH + 5 H(+)(in) = a ubiquinol + NAD(+) + 4 H(+)(out)
- NuoH, NADH:ubiquinone oxidoreductase subunit 1 (chain H) (COG1005; EC 7.1.1.2): RORB6_RS01175 (WP_004865093.1, 325 aa)
  a ubiquinone + NADH + 5 H(+)(in) = a ubiquinol + NAD(+) + 4 H(+)(out)
- NuoN, NADH:ubiquinone oxidoreductase subunit 2 (chain N) (COG1007; EC 7.1.1.2): RORB6_RS01205 (WP_015583799.1, 485 aa)
  a ubiquinone + NADH + 5 H(+)(in) = a ubiquinol + NAD(+) + 4 H(+)(out)
- NuoM, NADH:ubiquinone oxidoreductase subunit 4 (chain M) (COG1008; EC 7.1.1.2): RORB6_RS01200 (WP_015583798.1, 509 aa)
  a ubiquinone + NADH + 5 H(+)(in) = a ubiquinol + NAD(+) + 4 H(+)(out)
- NuoL, Membrane H+-translocase/NADH:ubiquinone oxidoreductase subunit 5 (chain L)/Multisubunit Na+/H+ antiporter, MnhA subunit (COG1009; EC 7.1.1.2): RORB6_RS01195 (WP_015583797.1, 613 aa)
  a ubiquinone + NADH + 5 H(+)(in) = a ubiquinol + NAD(+) + 4 H(+)(out)
- NuoG, NADH dehydrogenase/NADH:ubiquinone oxidoreductase 75 kD subunit (chain G) (COG1034; EC 7.1.1.2): RORB6_RS01170 (WP_015583795.1, 908 aa)
  a ubiquinone + NADH + 5 H(+)(in) = a ubiquinol + NAD(+) + 4 H(+)(out)
- NuoI, Formate hydrogenlyase subunit 6/NADH:ubiquinone oxidoreductase 23 kD subunit (chain I) (COG1143; EC 7.1.1.2): RORB6_RS00120 (WP_004866440.1, 86 aa), RORB6_RS01180 (WP_004865092.1, 180 aa), RORB6_RS07620 (WP_015584477.1, 1175 aa), RORB6_RS24120 (WP_015585876.1, 180 aa)
  a ubiquinone + NADH + 5 H(+)(in) = a ubiquinol + NAD(+) + 4 H(+)(out)
- NuoF, NADH:ubiquinone oxidoreductase, NADH-binding 51 kD subunit (chain F) (COG1894; EC 7.1.1.2): RORB6_RS01165 (WP_015583794.1, 445 aa)
  a ubiquinone + NADH + 5 H(+)(in) = a ubiquinol + NAD(+) + 4 H(+)(out)
- NuoE, NADH:ubiquinone oxidoreductase 24 kD subunit (chain E) (COG1905; EC 7.1.1.2): RORB6_RS01160 (WP_004104075.1, 166 aa)
  a ubiquinone + NADH + 5 H(+)(in) = a ubiquinol + NAD(+) + 4 H(+)(out)
Not found in this genome: NuoB (COG0377), NuoK (COG0713), NDUFA12 (COG3761)

Pathway or system: NADH dehydrogenase.
